Organism: Phyllostachys edulis
Source: MapMan bin assignment (PLAZA 5.0)

Component (6):
PH02Gene37457, PH02Gene02410, PH02Gene39750, PH02Gene13980, PH02Gene41800, PH02Gene08487

MapMan bin: DNA damage response > homologous recombination repair (HR) > BRCA1-BARD1 DNA-damage response heterodimer
Identifier: 14.3.1
Parent bin: DNA damage response > homologous recombination repair (HR)
Child terms with annotated genes: DNA damage response > homologous recombination repair (HR) > BRCA1-BARD1 DNA-damage response heterodimer > component BRCA1/BARD1 (6)
